Pyrimidine metabolism - Cognaticolwellia beringensis
KEGG pathway cber00240
Organism: Cognaticolwellia beringensis (Prokaryotes > Bacteria > other Gammaproteobacteria > Cognaticolwellia)
The steps and any description are KEGG's general ones. This genome's genes are matched to them by orthology.
Class: Metabolism > Nucleotide metabolism

## Pyrimidine ribonucleotide biosynthesis, UMP => UDP/UTP,CDP/CTP (module M00052, complete in this genome)
1) UMP <=> UDP. ATP + UMP <=> ADP + UDP (R00158, EC 2.7.4.22). Catalysed by uridylate kinase: B5D82_16305.
2) UDP <=> UTP. ATP + UDP <=> ADP + UTP (R00156, EC 2.7.4.6). Catalysed by nucleoside-diphosphate kinase: B5D82_11845.
3) UTP => CTP. ATP + UTP + Ammonia <=> ADP + Orthophosphate + CTP (R00571, EC 6.3.4.2). Catalysed by CTP synthase: pyrG (B5D82_02980). Alternatively: ATP + UTP + L-Glutamine + H2O <=> ADP + Orthophosphate + CTP + L-Glutamate (R00573, EC 6.3.4.2). Catalysed by CTP synthase: pyrG.
4) CTP <=> CDP. ATP + CDP <=> ADP + CTP (R00570, EC 2.7.4.6). Catalysed by nucleoside-diphosphate kinase: B5D82_11845.

## Deoxyribonucleotide biosynthesis, ADP/GDP/CDP/UDP => dATP/dGTP/dCTP/dUTP (module M00053, complete in this genome)
1) ADP => dADP. dADP + Thioredoxin disulfide + H2O <=> Thioredoxin + ADP (R02017, EC 1.17.4.1). Catalysed by ribonucleoside-diphosphate reductase alpha chain: B5D82_16830; ribonucleoside-diphosphate reductase beta chain: B5D82_16825.
2) dADP => dATP. ATP + dADP <=> ADP + dATP (R01137, EC 2.7.4.6). Catalysed by nucleoside-diphosphate kinase: B5D82_11845.
3) New starting compound: GDP => dGDP. dGDP + Thioredoxin disulfide + H2O <=> GDP + Thioredoxin (R02019, EC 1.17.4.1). Catalysed by ribonucleoside-diphosphate reductase alpha chain: B5D82_16830; ribonucleoside-diphosphate reductase beta chain: B5D82_16825.
4) dGDP => dGTP. ATP + dGDP <=> ADP + dGTP (R01857, EC 2.7.4.6). Catalysed by nucleoside-diphosphate kinase: B5D82_11845.
5) New starting compound: CDP => dCDP. dCDP + Thioredoxin disulfide + H2O <=> Thioredoxin + CDP (R02024, EC 1.17.4.1). Catalysed by ribonucleoside-diphosphate reductase alpha chain: B5D82_16830; ribonucleoside-diphosphate reductase beta chain: B5D82_16825.
6) dCDP <=> dCTP. ATP + dCDP <=> ADP + dCTP (R02326, EC 2.7.4.6). Catalysed by nucleoside-diphosphate kinase: B5D82_11845.
7) New starting compound: UDP => dUDP. dUDP + Thioredoxin disulfide + H2O <=> Thioredoxin + UDP (R02018, EC 1.17.4.1). Catalysed by ribonucleoside-diphosphate reductase alpha chain: B5D82_16830; ribonucleoside-diphosphate reductase beta chain: B5D82_16825.
8) dUDP <=> dUTP. ATP + dUDP <=> ADP + dUTP (R02331, EC 2.7.4.6). Catalysed by nucleoside-diphosphate kinase: B5D82_11845.

## De novo pyrimidine biosynthesis, glutamine (+ PRPP) => UMP (module M00051, partly present)
1) L-Glutamine => Carbamoyl phosphate. 2 ATP + L-Glutamine + HCO3- + H2O <=> 2 ADP + Orthophosphate + L-Glutamate + Carbamoyl phosphate (R00575, EC 6.3.5.5). Catalysed by carbamoyl-phosphate synthase large subunit: carB (B5D82_05640); carbamoyl-phosphate synthase small subunit: B5D82_05635.
2) Carbamoyl phosphate => N-Carbamoyl-L-aspartate. Carbamoyl phosphate + L-Aspartate <=> Orthophosphate + N-Carbamoyl-L-aspartate (R01397, EC 2.1.3.2). Catalysed by aspartate carbamoyltransferase catalytic subunit: B5D82_06470.
3) N-Carbamoyl-L-aspartate <=> (S)-Dihydroorotate. (S)-Dihydroorotate + H2O <=> N-Carbamoyl-L-aspartate (R01993, EC 3.5.2.3). Catalysed by dihydroorotase: B5D82_17990.
4) (S)-Dihydroorotate <=> Orotate. (S)-Dihydroorotate + Quinone <=> Orotate + Hydroquinone (R01868, EC 1.3.5.2). Catalysed by dihydroorotate dehydrogenase: B5D82_18380.
5) Orotate + 5-Phospho-alpha-D-ribose 1-diphosphate <=> Orotidine 5'-phosphate. Orotidine 5'-phosphate + Diphosphate <=> Orotate + 5-Phospho-alpha-D-ribose 1-diphosphate (R01870, EC 2.4.2.10). Catalysed by orotate phosphoribosyltransferase: B5D82_07515.
6) Orotidine 5'-phosphate => UMP. Orotidine 5'-phosphate <=> UMP + CO2 (R00965, EC 4.1.1.23). Catalysed by orotidine-5'-phosphate decarboxylase: pyrF (B5D82_16885).

## Pyrimidine deoxyribonucleotide biosynthesis, UDP => dTTP (module M00938, partly present)
1) UDP => dUDP. Reaction R02018 (B5D82_16830, B5D82_16825), as in step 7 of module M00053.
2) dUDP <=> dUTP. Reaction R02331 (B5D82_11845), as in step 8 of module M00053.
3) dUTP => dUMP. Reaction R02100. No gene is listed for this step.
4) dUMP => dTMP. dUMP + 5,10-Methylenetetrahydrofolate <=> Dihydrofolate + dTMP (R02101, EC 2.1.1.45). Catalysed by thymidylate synthase: B5D82_12390.
5) dTMP => dTDP. ATP + dTMP <=> ADP + dTDP (R02094, EC 2.7.4.9). Catalysed by dTMP kinase: B5D82_18505.
6) dTDP <=> dTTP. ATP + dTDP <=> ADP + dTTP (R02093, EC 2.7.4.6). Catalysed by nucleoside-diphosphate kinase: B5D82_11845.

## Further reactions
- Uracil => UMP. UMP + Diphosphate <=> Uracil + 5-Phospho-alpha-D-ribose 1-diphosphate (R00966, EC 2.4.2.9). Catalysed by uracil phosphoribosyltransferase: B5D82_03035.
- UMP => Uridine. UMP + H2O <=> Uridine + Orthophosphate (R00963, EC 3.1.3.5). Catalysed by 5'/3'-nucleotidase: B5D82_03060.
- Uridine => UMP. ATP + Uridine <=> ADP + UMP (R00964, EC 2.7.1.48). Catalysed by uridine kinase: B5D82_18235.
- UMP => Uracil. UMP + H2O <=> Uracil + D-Ribose 5-phosphate (R12955, EC 3.2.2.10). Catalysed by pyrimidine/purine-5'-nucleotide nucleosidase: B5D82_16170.
- Uridine => UMP. UTP + Uridine <=> UDP + UMP (R00967). Catalysed by uridine kinase: B5D82_18235.
- Uridine => UMP. GTP + Uridine <=> GDP + UMP (R00968, EC 2.7.1.48). Catalysed by uridine kinase: B5D82_18235.
- Uridine => UMP. ITP + Uridine <=> IDP + UMP (R00970). Catalysed by uridine kinase: B5D82_18235.
- Uridine <=> Uracil. Uridine + Orthophosphate <=> Uracil + alpha-D-Ribose 1-phosphate (R01876, EC 2.4.2.2). Catalysed by purine/pyrimidine-nucleoside phosphorylase: B5D82_08730.
- Uridine => UMP. dGTP + Uridine <=> dGDP + UMP (R01880). Catalysed by uridine kinase: B5D82_18235.
- Uridine => UMP. dTTP + Uridine <=> dTDP + UMP (R02097). Catalysed by uridine kinase: B5D82_18235.
- Uridine => UMP. dCTP + Uridine <=> dCDP + UMP (R02327). Catalysed by uridine kinase: B5D82_18235.
- Uridine => UMP. dUTP + Uridine <=> dUDP + UMP (R02332). Catalysed by uridine kinase: B5D82_18235.
- dUMP => dUDP. ATP + dUMP <=> ADP + dUDP (R02098, EC 2.7.4.9). Catalysed by dTMP kinase: B5D82_18505.
- dUMP => Deoxyuridine. dUMP + H2O <=> Deoxyuridine + Orthophosphate (R02102, EC 3.1.3.5, 3.1.3.89). Catalysed by 5'/3'-nucleotidase: B5D82_03060; 5'-deoxynucleotidase: B5D82_18750.
- Deoxyuridine => dUMP. ATP + Deoxyuridine <=> ADP + dUMP (R02099, EC 2.7.1.21). Catalysed by thymidine kinase: B5D82_18250.
- Deoxyuridine <=> Uracil. Deoxyuridine + Orthophosphate <=> Uracil + 2-Deoxy-D-ribose 1-phosphate (R02484, EC 2.4.2.4). Catalysed by thymidine phosphorylase: B5D82_17450, deoA (B5D82_18255).
- dTMP => Thymidine. dTMP + H2O <=> Thymidine + Orthophosphate (R01569, EC 3.1.3.5, 3.1.3.89). Catalysed by 5'/3'-nucleotidase: B5D82_03060; 5'-deoxynucleotidase: B5D82_18750.
- Thymidine => dTMP. ATP + Thymidine <=> ADP + dTMP (R01567, EC 2.7.1.21). Catalysed by thymidine kinase: B5D82_18250.
- dTMP => Thymine. dTMP + H2O <=> Thymine + 2-Deoxy-D-ribose 1-phosphate (R12956, EC 3.2.2.10). Catalysed by pyrimidine/purine-5'-nucleotide nucleosidase: B5D82_16170.
- Thymidine <=> Thymine + 2-Deoxy-D-ribose 1-phosphate. Thymidine + Orthophosphate <=> Thymine + 2-Deoxy-D-ribose 1-phosphate (R01570, EC 2.4.2.2, 2.4.2.4). Catalysed by thymidine phosphorylase: B5D82_17450, deoA; purine/pyrimidine-nucleoside phosphorylase: B5D82_08730.
- dTTP => dTMP. dTTP + H2O <=> dTMP + Diphosphate (R11323, EC 3.6.1.9, 3.6.1.-). Catalysed by nucleoside triphosphate diphosphatase: B5D82_12035; nucleoside triphosphate pyrophosphatase: B5D82_00175.
- UTP => UMP. UTP + H2O <=> UMP + Diphosphate (R00662, EC 3.6.1.9, 3.6.1.-). Catalysed by nucleoside triphosphate diphosphatase: B5D82_12035; nucleoside triphosphate pyrophosphatase: B5D82_00175; UTP pyrophosphatase: B5D82_14865.
- CTP => CMP. CTP + H2O <=> CMP + Diphosphate (R00515, EC 3.6.1.9, 3.6.1.-). Catalysed by nucleoside triphosphate diphosphatase: B5D82_12035; nucleoside triphosphate pyrophosphatase: B5D82_00175.
- CMP => Cytosine. CMP + H2O <=> Cytosine + D-Ribose 5-phosphate (R00510, EC 3.2.2.10). Catalysed by pyrimidine/purine-5'-nucleotide nucleosidase: B5D82_16170.
- Cytosine <=> Cytidine. Cytidine + Orthophosphate <=> Cytosine + alpha-D-Ribose 1-phosphate (R02296, EC 2.4.2.2). Catalysed by purine/pyrimidine-nucleoside phosphorylase: B5D82_08730.
- Cytidine => CMP. ATP + Cytidine <=> ADP + CMP (R00513, EC 2.7.1.48). Catalysed by uridine kinase: B5D82_18235.
- CMP => Cytidine. CMP + H2O <=> Cytidine + Orthophosphate (R00511, EC 3.1.3.5). Catalysed by 5'/3'-nucleotidase: B5D82_03060.
- Cytidine => CMP. UTP + Cytidine <=> UDP + CMP (R00516). Catalysed by uridine kinase: B5D82_18235.
- CMP <=> CDP. ATP + CMP <=> ADP + CDP (R00512, EC 2.7.4.25). Catalysed by CMP/dCMP kinase: B5D82_16860.
- dCMP => Deoxycytidine. dCMP + H2O <=> Deoxycytidine + Orthophosphate (R01664, EC 3.1.3.5, 3.1.3.89). Catalysed by 5'/3'-nucleotidase: B5D82_03060; 5'-deoxynucleotidase: B5D82_18750.
- dCMP <=> dCDP. ATP + dCMP <=> ADP + dCDP (R01665, EC 2.7.4.25). Catalysed by CMP/dCMP kinase: B5D82_16860.
- 2'-Deoxy-5-hydroxymethylcytidine-5'-diphosphate => 2'-Deoxy-5-hydroxymethylcytidine-5'-triphosphate. 2'-Deoxy-5-hydroxymethylcytidine-5'-diphosphate + ATP <=> 2'-Deoxy-5-hydroxymethylcytidine-5'-triphosphate + ADP (R00139, EC 2.7.4.6). Catalysed by nucleoside-diphosphate kinase: B5D82_11845.
- Deoxycytidine => Deoxyuridine. Deoxycytidine + H2O <=> Deoxyuridine + Ammonia (R02485, EC 3.5.4.5). Catalysed by cytidine deaminase: B5D82_18260.
- dCTP => dUTP. dCTP + H2O <=> dUTP + Ammonia (R02325, EC 3.5.4.13). Catalysed by dCTP deaminase: B5D82_04620.
- Cytidine => CMP. GTP + Cytidine <=> GDP + CMP (R00517, EC 2.7.1.48). Catalysed by uridine kinase: B5D82_18235.
- Cytidine => CMP. dATP + Cytidine <=> dADP + CMP (R01548). Catalysed by uridine kinase: B5D82_18235.
- Cytidine => Uridine. Cytidine + H2O <=> Uridine + Ammonia (R01878, EC 3.5.4.5). Catalysed by cytidine deaminase: B5D82_18260.
- Cytidine => CMP. dGTP + Cytidine <=> dGDP + CMP (R02091). Catalysed by uridine kinase: B5D82_18235.
- Cytidine => CMP. dCTP + Cytidine <=> dCDP + CMP (R02371). Catalysed by uridine kinase: B5D82_18235.
- Cytidine => CMP. dUTP + Cytidine <=> dUDP + CMP (R02372). Catalysed by uridine kinase: B5D82_18235.
- 3'-UMP => Uridine. 3'-UMP + H2O <=> Uridine + Orthophosphate (R01877, EC 3.1.3.6). Catalysed by 5'/3'-nucleotidase: B5D82_03060.
- 3'-CMP => Cytidine. 3'-CMP + H2O <=> Cytidine + Orthophosphate (R02370, EC 3.1.3.6). Catalysed by 5'/3'-nucleotidase: B5D82_03060.

## Modules complete in this genome
- Pyrimidine ribonucleotide biosynthesis, UMP => UDP/UTP,CDP/CTP (M00052)
- Deoxyribonucleotide biosynthesis, ADP/GDP/CDP/UDP => dATP/dGTP/dCTP/dUTP (M00053)
